Organism: Tripterygium wilfordii
Source: MapMan bin assignment (PLAZA 5.0)

Genes assigned to this bin (2):
- TWI12G1259
- TWI36G1364

MapMan bin: RNA processing > RNA modification > tRNA methylation > TRM9-TRM112 tRNA uridine-methyltransferase complex > component TRM112
Identifier: 16.5.7.4.2
Parent bin: RNA processing > RNA modification > tRNA methylation > TRM9-TRM112 tRNA uridine-methyltransferase complex
